IMP biosynthesis via salvage pathway in Dinothrombium tinctorium

Class: Purine metabolism. Proteins placed by automatic annotation (unreviewed entries).

Sub-pathway: IMP from hypoxanthine
Step 1 of 1: hypoxanthine phosphoribosyltransferase (EC 2.4.2.8). Genes: B4U79_01239 (A0A443RE29)
  IMP + diphosphate = hypoxanthine + 5-phospho-alpha-D-ribose 1-diphosphate [RHEA:17973]
